L-methionine biosynthesis via de novo pathway in Nonomuraea deserti

Class: Amino-acid biosynthesis. Proteins placed by automatic annotation (unreviewed entries).

Sub-pathway: L-homoserine from L-aspartate
Step 1 of 3: aspartate kinase (EC 2.7.2.4). Genes: E1292_37565 (A0A4R4UY76)
  L-aspartate + ATP = 4-phospho-L-aspartate + ADP [RHEA:23776]
Step 3 of 3: homoserine dehydrogenase (EC 1.1.1.3). Genes: E1292_30335 (A0A4R4V488)
  L-homoserine + NAD(+) = L-aspartate 4-semialdehyde + NADH + H(+) [RHEA:15757]
  L-homoserine + NADP(+) = L-aspartate 4-semialdehyde + NADPH + H(+) [RHEA:15761]

Sub-pathway: L-methionine from L-homocysteine (MetH route)
Step 1 of 1: methionine synthase (EC 2.1.1.13). Genes: metH (E1292_41395, A0A4R4UR22)
  (6S)-5-methyl-5,6,7,8-tetrahydrofolate + L-homocysteine = (6S)-5,6,7,8-tetrahydrofolate + L-methionine [RHEA:11172]

Not placed at a step:
Other members. Genes: metE (E1292_05520, A0A4R4VYY7)
